Fatty acids biosynthesis in Elioraea tepida MS-P2

Genome GCF_019203965.1 (Alphaproteobacteria); 14 of 15 orthologous groups present.

- AccA, Acetyl-CoA carboxylase alpha subunit (COG0825; EC 6.4.1.2): KO353_RS03895 (WP_218286443.1, 319 aa)
  hydrogencarbonate + acetyl-CoA + ATP = malonyl-CoA + ADP + phosphate + H(+)
- AccB, Biotin carboxyl carrier protein (COG0511): KO353_RS09990 (WP_218284525.1, 151 aa)
- AccD, Acetyl-CoA carboxylase beta subunit (COG0777; EC 6.4.1.2): KO353_RS05905 (WP_218286790.1, 302 aa)
  hydrogencarbonate + acetyl-CoA + ATP = malonyl-CoA + ADP + phosphate + H(+)
- FabD, Malonyl CoA-acyl carrier protein transacylase (COG0331; EC 2.3.1.39): KO353_RS09015 (WP_218284334.1, 318 aa)
  holo-[ACP] + malonyl-CoA = malonyl-[ACP] + CoA
- FabH, 3-oxoacyl-[acyl-carrier-protein] synthase III (COG0332; EC 2.3.1.41;EC 2.3.1.180): KO353_RS02125 (WP_218286128.1, 343 aa)
  a fatty acyl-[ACP] + malonyl-[ACP] + H(+) = a 3-oxoacyl-[ACP] + holo-[ACP] + CO2; malonyl-[ACP] + acetyl-CoA + H(+) = 3-oxobutanoyl-[ACP] + CO2 + CoA
- FabG, 3-oxoacyl-[acyl-carrier-protein] reductase (COG1028; EC 1.1.1.100): KO353_RS00980 (WP_218285936.1, 261 aa), KO353_RS02490 (WP_218286196.1, 247 aa), KO353_RS03395 (WP_218286357.1, 243 aa), KO353_RS05240 (WP_218286671.1, 251 aa), KO353_RS05335 (WP_218286688.1, 245 aa), KO353_RS05350 (WP_218286691.1, 256 aa), KO353_RS05415 (WP_218286703.1, 256 aa), KO353_RS05490 (WP_218286717.1, 249 aa), KO353_RS05600 (WP_218286738.1, 263 aa), KO353_RS06900 (WP_218286967.1, 254 aa), KO353_RS09010 (WP_218284333.1, 245 aa), KO353_RS09445 (WP_218284416.1, 236 aa), KO353_RS09735 (WP_218284470.1, 259 aa), KO353_RS09965 (WP_218284519.1, 264 aa), KO353_RS10435 (WP_218284624.1, 240 aa), KO353_RS10735 (WP_218287356.1, 263 aa), KO353_RS11260 (WP_218284806.1, 251 aa), KO353_RS11810 (WP_218284906.1, 246 aa), KO353_RS12880 (WP_218285126.1, 262 aa), KO353_RS13530 (WP_218285305.1, 259 aa), KO353_RS14075 (WP_218285413.1, 259 aa), KO353_RS14970 (WP_218285576.1, 250 aa), KO353_RS15260 (WP_218285629.1, 302 aa), KO353_RS16705 (WP_268906217.1, 123 aa), KO353_RS16715 (WP_218286975.1, 124 aa)
  a (3R)-hydroxyacyl-[ACP] + NADP(+) = a 3-oxoacyl-[ACP] + NADPH + H(+)
- FabA, 3-hydroxymyristoyl/3-hydroxydecanoyl-[acyl carrier protein] dehydratase (COG0764; EC 4.2.1.59): KO353_RS15780 (WP_218285715.1, 163 aa)
  a (3R)-hydroxyacyl-[ACP] = a (2E)-enoyl-[ACP] + H2O
- FabI, Enoyl-[acyl-carrier-protein] reductase (COG0623; EC 1.3.1.9): KO353_RS13520 (WP_218285301.1, 252 aa), KO353_RS14665 (WP_218285523.1, 280 aa)
  a 2,3-saturated acyl-[ACP] + NAD(+) = a (2E)-enoyl-[ACP] + NADH + H(+)
- FabB, 3-oxoacyl-[acyl-carrier-protein] synthase (COG0304; EC 2.3.1.41): KO353_RS09000 (WP_218284331.1, 420 aa)
  a fatty acyl-[ACP] + malonyl-[ACP] + H(+) = a 3-oxoacyl-[ACP] + holo-[ACP] + CO2
- PaaJ, Acetyl-CoA acetyltransferase (COG0183; EC 2.3.1.9): KO353_RS08545 (WP_218284257.1, 383 aa), KO353_RS10430 (WP_218284623.1, 391 aa), KO353_RS14455 (WP_218285481.1, 388 aa)
  2 acetyl-CoA = acetoacetyl-CoA + CoA
- FadB, 3-hydroxyacyl-CoA dehydrogenase (COG1250; EC 1.1.1.35): KO353_RS03450 (WP_218286366.1, 316 aa), KO353_RS08790 (WP_268906157.1, 293 aa), KO353_RS10805 (WP_218284699.1, 314 aa)
  a (3S)-3-hydroxyacyl-CoA + NAD(+) = a 3-oxoacyl-CoA + NADH + H(+)
- CaiD, Enoyl-CoA hydratase/carnithine racemase (COG1024; EC 4.2.1.17;EC 4.2.1.149): KO353_RS01080 (WP_235691965.1, 267 aa), KO353_RS01890 (WP_218286087.1, 258 aa), KO353_RS05470 (WP_218286713.1, 270 aa), KO353_RS06925 (WP_218286972.1, 268 aa), KO353_RS08435 (WP_218284237.1, 348 aa), KO353_RS08515 (WP_218284251.1, 257 aa), KO353_RS10575 (WP_235691802.1, 257 aa), KO353_RS10965 (WP_218284731.1, 261 aa)
  (1) a 4-saturated-(3S)-3-hydroxyacyl-CoA = a (3E)-enoyl-CoA + H2O. (2) a (3S)-3-hydroxyacyl-CoA = a (2E)-enoyl-CoA + H2O; (R)-carnitinyl-CoA = crotonobetainyl-CoA + H2O
- CaiA, Acyl-CoA dehydrogenase (COG1960; EC 1.3.99.-): KO353_RS00925 (WP_218285926.1, 406 aa), KO353_RS08485 (WP_218284245.1, 580 aa), KO353_RS08510 (WP_218284250.1, 393 aa), KO353_RS08520 (WP_218284252.1, 365 aa), KO353_RS11450 (WP_218284837.1, 406 aa), KO353_RS12910 (WP_218285136.1, 389 aa), KO353_RS14745 (WP_218285537.1, 406 aa), KO353_RS15255 (WP_218285628.1, 385 aa), KO353_RS16090 (WP_218285761.1, 390 aa), KO353_RS16105 (WP_235691941.1, 381 aa)
- AcpP, Acyl carrier protein (COG0236): KO353_RS09005 (WP_218284332.1, 82 aa), KO353_RS15175 (WP_218285615.1, 864 aa)
Not found in this genome: AccC (COG0439)
